# Ascorbate and aldarate metabolism - Trypanosoma brucei brucei
KEGG pathway tbr00053
Organism: Trypanosoma brucei brucei (Eukaryotes > Protists > Euglenozoa > Kinetoplasts)
Genes are placed on KEGG's reference pathway by orthology. The organism may not use every step.
Class: Metabolism > Carbohydrate metabolism

Reactions
* L-Gulono-1,4-lactone => L-xylo-Hexulonolactone. L-Gulono-1,4-lactone + Oxygen <=> L-xylo-Hexulonolactone + Hydrogen peroxide (R03184, EC 1.1.3.8). Catalysed by L-gulonolactone oxidase: Tb927.5.2650.
* D-Glucuronolactone <=> D-Glucarate. D-Glucuronolactone + NAD+ + 2 H2O <=> D-Glucarate + NADH + H+ (R02957, EC 1.2.1.3). Catalysed by aldehyde dehydrogenase (NAD+): Tb927.6.3050.
* 2,5-Dioxopentanoate <=> 2-Oxoglutarate. 2,5-Dioxopentanoate + NADP+ + H2O <=> 2-Oxoglutarate + NADPH + H+ (R00264, EC 1.2.1.3). Catalysed by aldehyde dehydrogenase (NAD+): Tb927.6.3050.

Compounds on the reference map, across all species
Pyruvate; 2-Oxoglutarate; UDP-glucose; Ascorbate; GDP-mannose; myo-Inositol; UDP-glucuronate; D-Glucuronate; D-Arabinose; D-Xylulose 5-phosphate; L-Arabinose; D-Galacturonate; 2,5-Dioxopentanoate; L-Arabinonate; D-Tagaturonate; UDP-D-galacturonate; 3-Dehydro-L-gulonate; D-Arabinono-1,4-lactone; 5-Dehydro-4-deoxy-D-glucarate; 2-Dehydro-3-deoxy-L-arabinonate; L-Gulonate; D-Glucarate; D-Arabinonate; D-Galactarate; L-Gulono-1,4-lactone; Monodehydroascorbate; L-Ribulose 5-phosphate; L-Arabinono-1,4-lactone; L-Galactono-1,4-lactone; 2-Hydroxy-3-oxopropanoate; Threonate; L-Galactose; GDP-L-galactose; D-Glucuronolactone; beta-D-Glucuronoside; 3-Dehydro-L-threonate; L-xylo-Hexulonolactone; L-Xylulose 5-phosphate; 2-Dehydro-3-deoxy-D-xylonate; 2-Dehydro-3-deoxy-D-glucarate; 1-Phospho-alpha-D-galacturonate; (4R,5S)-4,5,6-Trihydroxy-2,3-dioxohexanoate; D-Glucuronate 1-phosphate; L-Xylonate; L-Lyxonate; Dehydroascorbate; Dehydro-D-arabinono-1,4-lactone; 3-Dehydro-L-gulonate 6-phosphate; L-Gulose; L-Gulose 1-phosphate; GDP-L-gulose; beta-L-Galactose 1-phosphate; L-Galactonate; L-Ascorbate 6-phosphate; D-Galactaro-1,5-lactone; D-Galactaro-1,4-lactone; L-Galactono-1,5-lactone

Related pathways
* Citrate cycle (TCA cycle); Pentose and glucuronate interconversions; Fructose and mannose metabolism; Amino sugar and nucleotide sugar metabolism; Glyoxylate and dicarboxylate metabolism
